Nitrate reduction (assimilation) in Devosia crocina

Class: Nitrogen metabolism. Proteins placed by automatic annotation (unreviewed entries).

Other members. Genes: SAMN05216456_2074 (A0A1I7NKD2)
